N(7)-methylguanine-tRNA biosynthesis in Musicola paradisiaca Ech703

Class: tRNA modification. Proteins placed by automatic annotation (unreviewed entries).

Member: tRNA (guanine(46)-N(7))-methyltransferase (EC 2.1.1.33). Genes: trmB (Dd703_3025, C6CC39)
  guanosine(46) in tRNA + S-adenosyl-L-methionine = N(7)-methylguanosine(46) in tRNA + S-adenosyl-L-homocysteine [RHEA:42708]
